A KEGG organism pathway
Organism: Microbacterium horticulturae (Prokaryotes > Bacteria > Actinomycetota > Microbacterium)
Derived from the reference map by orthology, which does not show that the pathway is active here.
Only part of this genome's gene assignments is listed here.

## Reactions
* D-Glucose 1-phosphate => dTDP-glucose. dTTP + D-Glucose 1-phosphate <=> Diphosphate + dTDP-glucose (R02328, EC 2.7.7.24). Catalysed by glucose-1-phosphate thymidylyltransferase: rfbA (PU630_11700).
* dTDP-glucose => dTDP-4-oxo-6-deoxy-D-glucose. dTDP-glucose <=> dTDP-4-oxo-6-deoxy-D-glucose + H2O (R06513, EC 4.2.1.46). Catalysed by dTDP-glucose 4,6-dehydratase: rfbB (PU630_11705).

Name of this pathway: Acarbose and validamycin biosynthesis - Microbacterium horticulturae
KEGG pathway mhot00525
Class: Metabolism > Biosynthesis of other secondary metabolites
